Organism: Oropetium thomaeum
Source: MapMan bin assignment (PLAZA 5.0)

Component (3):
Ot_Chr5_gn36336, Ot_Chr2_g15574, Ot_Chr5_g03129

Component ERdj3a (1):
Ot_Chr5_g02999

Component (2):
Ot_Chr9_gn39657, Ot_Chr9_gn39339

MapMan bin: Protein homeostasis > protein quality control > ER Quality Control (ERQC) machinery > BiP chaperone system > ERdj3B-BiP-SDF2 chaperone complex
Identifier: 19.1.1.2.1
Parent bin: Protein homeostasis > protein quality control > ER Quality Control (ERQC) machinery > BiP chaperone system
Child terms with annotated genes: Protein homeostasis > protein quality control > ER Quality Control (ERQC) machinery > BiP chaperone system > ERdj3B-BiP-SDF2 chaperone complex > chaperone component BiP (3); Protein homeostasis > protein quality control > ER Quality Control (ERQC) machinery > BiP chaperone system > ERdj3B-BiP-SDF2 chaperone complex > co-chaperone component ERdj3a (1); Protein homeostasis > protein quality control > ER Quality Control (ERQC) machinery > BiP chaperone system > ERdj3B-BiP-SDF2 chaperone complex > component SDF2 (2)
